Organism: Streptomyces lunaelactis. Proteins placed by automatic annotation (unreviewed entries).

Sub-pathway: UDP-N-acetyl-alpha-D-glucosamine from N-acetyl-alpha-D-glucosamine 1-phosphate
Step 1 of 1: UDP-N-acetylglucosamine diphosphorylase (EC 2.7.7.23); glucosamine-1-phosphate N-acetyltransferase (EC 2.3.1.157). Genes: glmU (SLUN_16110, A0A2R4T2X0)
  N-acetyl-alpha-D-glucosamine 1-phosphate + UTP + H(+) = UDP-N-acetyl-alpha-D-glucosamine + diphosphate [RHEA:13509]
  alpha-D-glucosamine 1-phosphate + acetyl-CoA = N-acetyl-alpha-D-glucosamine 1-phosphate + CoA + H(+) [RHEA:13725]

Pathway: UDP-N-acetyl-alpha-D-glucosamine biosynthesis (nucleotide-sugar biosynthesis) in Streptomyces lunaelactis.
